Regulation of sister chromatid separation at the metaphase-anaphase transition
Organism: Gallus gallus. WikiPathways WP4240.
This pathway was inferred from Homo sapiens pathway WP4240.gpml (WP4240_r137090) with a 100.0% conversion rate.
Classified as: cell cycle pathway, mitotic

In prometaphase, highly condensed chromosomes establish bipolar attachments to the mitotic spindle. Unattached or mal-orientated chromosomes generate a signal to delay the onset of anaphase until all pairs of sister chromatids are properly aligned on the metaphase plate. This signal is transduced by a relay of spindle-checkpoint proteins, including MAD1, MAD2, BUB1, BUBR1, BUB3 and centrosome protein E (CENPE), which inhibits cell division cycle 20 (CDC20)-mediated activation of an E3 ubiquitin ligase, the anaphase promoting complex/cyclosome (APC/C). Following attachment and alignment of all the chromosomes at metaphase, the checkpoint signal is silenced and APC/C initiates the ubiquitin-dependent degradation of securin and activation of separase. Separase in turn cleaves a multiprotein complex termed cohesin, which creates physical links between sister chromatids to initiate anaphase.
This process may be of interest in colorectal cancer, specifically in terms of the chromosome instability phenotype, which could result from defects in pathways that ensure accurate chromosome segregation. Protein phosphorylation sites were added based on information from PhosphoSitePlus (R), www.phosphosite.org.

Adapted from Pino et al.

Proteins on this pathway have targeted assays available via the CPTAC Assay Portal.

Interactions (the order is not curated; it follows the arrows of the diagram):
1. (MAD1L1, MAD2L1, BUB1, BUB1B, BUB3, CENPE) -| CDC20:APC complex
2. ESPL1:PTTG2 complex -> PTTG2 {Ub} (catalysed by CDC20:APC complex)
3. PTTG2 {Ub} -> Ubiquitin-mediated degradation
4. SMC1A:SMC3:RAD21:STAG1 complex -> Separation of sister chromatids
5. ESPL1 -> ESPL1 (catalysed by CDC20:APC complex)
6. ESPL1 modifies RAD21

Genes and proteins (14): MAD1L1, ESPL1, CDC20, SMC1A, MAD2L1, BUB1, BUB1B, BUB3, CENPE, APC, PTTG2, SMC3, RAD21, STAG1

Diagram labels: Anaphase; Chromosomes separate; Spindle checkpoint ON; Spindle checkpoint OFF
References:
- Pino MS et al. (2010) The chromosomal instability pathway in colon cancer. Gastroenterology. PMID 20420946